Lactococcus taiwanensis K_LL001

Carbohydrate-active enzymes of this genome, by CAZy family (locus or protein name [GenBank protein]).
Taxonomy ID: 1151742
Lineage: cellular organisms; Bacteria; Bacillati; Bacillota; Bacilli; Lactobacillales; Streptococcaceae; Lactococcus
Glycoside Hydrolases (GH) in 28 proteins; GlycosylTransferases (GT) in 24 proteins; Carbohydrate Esterases (CE) in 2 proteins; Auxiliary Activitys (AA) in 1 proteins; Carbohydrate-Binding Modules (CBM) in 5 proteins

GH1 (6): JVB21_06240 [QRZ10392.1]; JVB21_07320 [QRZ10592.1]; JVB21_01625 [QRZ11371.1]; JVB21_00150 [QRZ11096.1]; JVB21_00710 (AscB) [QRZ11203.1]; JVB21_01750 [QRZ11396.1]
GH2 (1): JVB21_09450 [QRZ10962.1]
GH3 (1): JVB21_06070 [QRZ10361.1]
GH13 (4): JVB21_00670 [QRZ12023.1]; JVB21_02980 [QRZ11624.1]; JVB21_00660 [QRZ11194.1]; JVB21_06810 (TreC) [QRZ10502.1]
GH23 (1): JVB21_05700 [QRZ10308.1]
GH25 (2): JVB21_07125 [QRZ10559.1]; JVB21_03115 [QRZ11648.1]
GH38 (1): JVB21_01600 [QRZ11366.1]
GH65 (1): JVB21_00675 [QRZ11196.1]
GH73 (1): JVB21_02195 [QRZ11479.1]
GH73+CBM50+CBM50+CBM50 (2): JVB21_06040 [QRZ10355.1]; JVB21_06935 [QRZ10524.1]
GH77 (1): JVB21_05280 [QRZ10232.1]
GH92 (1): JVB21_01585 [QRZ11363.1]
GH125 (1): JVB21_01595 [QRZ11365.1]
GH170 (2): JVB21_03160 [QRZ11657.1]; JVB21_07340 [QRZ10596.1]
GT2 (10): JVB21_03825 [QRZ11782.1]; JVB21_04055 [QRZ11827.1]; JVB21_06895 [QRZ10516.1]; JVB21_09155 [QRZ10905.1]; JVB21_07210 [QRZ12071.1]; JVB21_07660 [QRZ12076.1]; JVB21_07180 [QRZ10569.1]; JVB21_07190 [QRZ10571.1]; JVB21_07730 [QRZ10668.1]; JVB21_01550 [QRZ11356.1]
GT4 (5): JVB21_07160 [QRZ10566.1]; JVB21_07215 [QRZ10574.1]; JVB21_08750 [QRZ10828.1]; JVB21_07150 [QRZ10564.1]; JVB21_08745 [QRZ10827.1]
GT5 (1): JVB21_05265 (GlgA) [QRZ10229.1]
GT28 (1): JVB21_01165 (MurG) [QRZ11287.1]
GT35 (1): JVB21_05260 [QRZ10228.1]
GT51 (3): JVB21_06390 [QRZ10422.1]; JVB21_08855 [QRZ10846.1]; JVB21_06030 [QRZ12062.1]
GT119 (2): JVB21_05455 [QRZ10263.1]; JVB21_04240 [QRZ11860.1]
GTnc (1): JVB21_07165 [QRZ10567.1]
CE4 (1): JVB21_06845 [QRZ10507.1]
CE9 (1): JVB21_02375 (NagA) [QRZ11512.1]
AA10 (1): JVB21_01355 [QRZ11319.1]
CBM34+GH13 (2): JVB21_05255 [QRZ10227.1]; JVB21_00655 [QRZ11193.1]
CBM48+GH13 (1): JVB21_07485 [QRZ10624.1]